Organism: Holdemanella porci. Proteins placed by automatic annotation (unreviewed entries).

Member: phosphatidylglycerol--prolipoprotein diacylglyceryl transferase (EC 2.5.1.145). Genes: lgt (FYJ55_08225, A0A6N7VK44)
  L-cysteinyl-[prolipoprotein] + a 1,2-diacyl-sn-glycero-3-phospho-(1'-sn-glycerol) = an S-1,2-diacyl-sn-glyceryl-L-cysteinyl-[prolipoprotein] + sn-glycerol 1-phosphate + H(+) [RHEA:56712]

Pathway: lipoprotein biosynthesis (diacylglyceryl transfer) (protein modification) in Holdemanella porci.
